# Alanine, aspartate and glutamate metabolism - Asaia bogorensis
KEGG pathway abg00250
Organism: Asaia bogorensis (Prokaryotes > Bacteria > Alphaproteobacteria > Asaia)
Derived from the reference map by orthology, which does not show that the pathway is active here.
Class: Metabolism > Amino acid metabolism

Reactions:
Succinate semialdehyde => Succinate. Succinate semialdehyde + NAD+ + H2O <=> Succinate + NADH + H+ (R00713, EC 1.2.1.16, 1.2.1.24). Catalysed by succinate-semialdehyde dehydrogenase / glutarate-semialdehyde dehydrogenase: Asbog_02384; succinate-semialdehyde dehydrogenase: Asbog_01983.
Succinate semialdehyde => Succinate. Succinate semialdehyde + NADP+ + H2O <=> Succinate + NADPH + H+ (R00714, EC 1.2.1.16, 1.2.1.79). Catalysed by succinate-semialdehyde dehydrogenase / glutarate-semialdehyde dehydrogenase: Asbog_02384; succinate-semialdehyde dehydrogenase: Asbog_01983.
L-Glutamate <=> Ammonia + 2-Oxoglutarate. L-Glutamate + NADP+ + H2O <=> 2-Oxoglutarate + Ammonia + NADPH + H+ (R00248, EC 1.4.1.13). Catalysed by glutamate synthase (NADPH) large chain: Asbog_01852; glutamate synthase (NADPH) small chain: Asbog_01853.
L-Glutamine + 2-Oxoglutarate => L-Glutamate. 2 L-Glutamate + NADP+ <=> L-Glutamine + 2-Oxoglutarate + NADPH + H+ (R00114, EC 1.4.1.13). Catalysed by glutamate synthase (NADPH) large chain: Asbog_01852; glutamate synthase (NADPH) small chain: Asbog_01853.
L-Glutamate => L-Glutamine. ATP + L-Glutamate + Ammonia <=> ADP + Orthophosphate + L-Glutamine (R00253, EC 6.3.1.2). Catalysed by glutamine synthetase: Asbog_00033.
L-Glutamine => Ammonia + L-Glutamate. L-Glutamine + H2O <=> L-Glutamate + Ammonia (R00256, EC 3.5.1.2, 6.3.5.5). Catalysed by glutaminase: Asbog_02228; carbamoyl-phosphate synthase large subunit: carB (Asbog_02017); carbamoyl-phosphate synthase small subunit: Asbog_02016; phosphoribosylformylglycinamidine synthase subunit PurQ / glutaminase: Asbog_01596.
L-Glutamine => Carbamoyl phosphate. 2 ATP + L-Glutamine + HCO3- + H2O <=> 2 ADP + Orthophosphate + L-Glutamate + Carbamoyl phosphate (R00575, EC 6.3.5.5). Catalysed by carbamoyl-phosphate synthase large subunit: carB; carbamoyl-phosphate synthase small subunit: Asbog_02016.
L-Glutamine => D-Glucosamine 6-phosphate. L-Glutamine + D-Fructose 6-phosphate <=> L-Glutamate + D-Glucosamine 6-phosphate (R00768, EC 2.6.1.16). Catalysed by glutamine---fructose-6-phosphate transaminase (isomerizing): glmS (Asbog_01317), Asbog_02182.
L-Glutamine => 5-Phosphoribosylamine. 5-Phosphoribosylamine + Diphosphate + L-Glutamate <=> L-Glutamine + 5-Phospho-alpha-D-ribose 1-diphosphate + H2O (R01072, EC 2.4.2.14). Catalysed by amidophosphoribosyltransferase: purF (Asbog_01368).
(S)-1-Pyrroline-5-carboxylate <=> L-Glutamate. (S)-1-Pyrroline-5-carboxylate + NAD+ + 2 H2O <=> L-Glutamate + NADH + H+ (R00707, EC 1.2.1.88). Catalysed by RHH-type transcriptional regulator, proline utilization regulon repressor / proline dehydrogenase / delta 1-pyrroline-5-carboxylate dehydrogenase: putA-2 (Asbog_00494), putA-1 (Asbog_02561).
(S)-1-Pyrroline-5-carboxylate <=> L-Glutamate. (S)-1-Pyrroline-5-carboxylate + NADP+ + 2 H2O <=> L-Glutamate + NADPH + H+ (R00708, EC 1.2.1.88). Catalysed by RHH-type transcriptional regulator, proline utilization regulon repressor / proline dehydrogenase / delta 1-pyrroline-5-carboxylate dehydrogenase: putA-2, putA-1.
L-Aspartate <=> Oxaloacetate. L-Aspartate + 2-Oxoglutarate <=> Oxaloacetate + L-Glutamate (R00355, EC 2.6.1.1). Catalysed by aspartate aminotransferase: Asbog_00979, Asbog_00980.
L-Aspartate => Oxaloacetate. L-Aspartate + H2O + Oxygen <=> Oxaloacetate + Ammonia + Hydrogen peroxide (R00357, EC 1.4.3.16). Catalysed by L-aspartate oxidase: Asbog_00797.
L-Aspartate => Fumarate. L-Aspartate <=> Fumarate + Ammonia (R00490, EC 4.3.1.1). Catalysed by aspartate ammonia-lyase: aspA (Asbog_02682).
L-Aspartate <=> L-Asparagine. ATP + L-Aspartate + L-Glutamine + H2O <=> AMP + Diphosphate + L-Asparagine + L-Glutamate (R00578, EC 6.3.5.4). Catalysed by asparagine synthase (glutamine-hydrolysing): Asbog_01697.
L-Aspartate => N6-(1,2-Dicarboxyethyl)-AMP. GTP + IMP + L-Aspartate <=> GDP + Orthophosphate + N6-(1,2-Dicarboxyethyl)-AMP (R01135, EC 6.3.4.4). Catalysed by adenylosuccinate synthase: purA (Asbog_00606).
N6-(1,2-Dicarboxyethyl)-AMP => Fumarate. N6-(1,2-Dicarboxyethyl)-AMP <=> Fumarate + AMP (R01083, EC 4.3.2.2). Catalysed by adenylosuccinate lyase: purB (Asbog_01601).
L-Aspartate => N-Carbamoyl-L-aspartate. Carbamoyl phosphate + L-Aspartate <=> Orthophosphate + N-Carbamoyl-L-aspartate (R01397, EC 2.1.3.2). Catalysed by aspartate carbamoyltransferase catalytic subunit: pyrB (Asbog_02489).
L-Aspartate => N-(L-Arginino)succinate. ATP + L-Citrulline + L-Aspartate <=> AMP + Diphosphate + N-(L-Arginino)succinate (R01954, EC 6.3.4.5). Catalysed by argininosuccinate synthase: argG (Asbog_01635).
N-(L-Arginino)succinate => Fumarate. N-(L-Arginino)succinate <=> Fumarate + L-Arginine (R01086, EC 4.3.2.1). Catalysed by argininosuccinate lyase: argH (Asbog_01704).
